# Mycoplasmopsis agalactiae BAH356

Carbohydrate-active enzymes of this genome, by CAZy family (locus or protein name [GenBank protein]).
Taxonomy ID: 2110
Lineage: cellular organisms; Bacteria; Bacillati; Mycoplasmatota; Mycoplasmoidales; Metamycoplasmataceae; Mycoplasmopsis
GlycosylTransferases (GT) in 3 proteins

GT2
  V3322_00310 [WVU91777.1]
  V3322_01640 [WVU92018.1]
  V3322_02590 [WVU91456.1]